LPS core biosynthesis in Aureimonas phyllosphaerae

Class: Bacterial outer membrane biogenesis. Proteins placed by automatic annotation (unreviewed entries).

Member: lipid IVA 3-deoxy-D-manno-octulosonic acid transferase (EC 2.4.99.12). Genes: GGR05_003008 (A0A7W6FV66)
  lipid IVA (E. coli) + CMP-3-deoxy-beta-D-manno-octulosonate = alpha-Kdo-(2->6)-lipid IVA (E. coli) + CMP + H(+) [RHEA:28066]
